Arginine and proline metabolism in Aquamicrobium aerolatum DSM 21857
Subsystem of EMBL GEMs Aquamicrobium aerolatum DSM 21857, a genome-scale metabolic model of Aquamicrobium aerolatum DSM 21857. It holds 31 reactions and 31 genes.
The model file names no subsystems; reactions are grouped by the subsystem or pathway that their identifiers have in BiGG, VMH, KEGG or MetaCyc, so a group may be only a fragment of its pathway.

- N2-Acetyl-L-ornithine + H2O -> Acetate + Ornithine in the cytosol. Acetylornithine deacetylase (EC 3.5.1.16), encoded by WP_091520746.1.
- Carbamoyl phosphate + Ornithine <-> L-Citrulline + H+ + Phosphate in the cytosol. Ornithine carbamoyltransferase (EC 2.1.3.3), encoded by WP_091517458.1.
- L-Aspartate + ATP + L-Citrulline -> AMP + N(omega)-(L-Arginino)succinate + H+ + Diphosphate in the cytosol. Argininosuccinate synthase (EC 6.3.4.5), encoded by WP_091518568.1.
- N(omega)-(L-Arginino)succinate <-> L-Arginine + Fumarate in the cytosol. Argininosuccinate lyase (EC 4.3.2.1), encoded by WP_091523002.1.
- L-Arginine + Pyruvate <-> L-Alanine + 2-Oxoarginine in the cytosol. L Arginine pyruvate transaminase (EC 2.6.1.84), encoded by WP_091517480.1.
- H+ + 2-Oxoarginine -> CO2 + 4-Guanidinobutanal in the cytosol. Oxoarginine decarboxylase (EC 4.1.1.75), no gene assigned.
- H2O + NAD+ + 4-Guanidinobutanal -> 2 H+ + NADH + 4 Guanidinobutanoate in the cytosol. 4 Guanidinobutanoate (EC 1.2.1.54), encoded by WP_091519188.1.
- H2O + 4 Guanidinobutanoate -> 4-Aminobutanoate + Urea in the cytosol. 4-Guanidinobutanoate amidinohydrolase (EC 3.5.3.7), no gene assigned.
- 4-Aminobutanoate + 2-Oxoglutarate -> L-Glutamate + Succinic semialdehyde in the cytosol. 4-aminobutyrate transaminase (EC 2.6.1.19), encoded by WP_091517460.1 or WP_091517938.1.
- Acetyl-CoA + L-Glutamate -> N-Acetyl-L-glutamate + CoA + H+ in the cytosol. N-acetylglutamate synthase (EC 2.3.1.1), encoded by WP_091524042.1.
- N-Acetyl-L-glutamate + ATP -> N-Acetyl-L-glutamyl 5-phosphate + ADP in the cytosol. Acetylglutamate kinase (EC 2.7.2.8), encoded by WP_091520593.1.
- N-Acetyl-L-glutamate 5-semialdehyde + NADP+ + Phosphate <-> N-Acetyl-L-glutamyl 5-phosphate + H+ + NADPH in the cytosol. N-acetyl-g-glutamyl-phosphate reductase (EC 1.2.1.38), encoded by WP_091524323.1.
- N2-Acetyl-L-ornithine + 2-Oxoglutarate <-> N-Acetyl-L-glutamate 5-semialdehyde + L-Glutamate in the cytosol. Acetylornithine transaminase (EC 2.6.1.11), encoded by WP_091517460.1.
- N-Acetyl-L-glutamate 5-semialdehyde + H2O -> Acetate + L-Glutamate 5-semialdehyde in the cytosol. N-acetylornithine deacetylase, encoded by WP_091520746.1.
- L-Glutamate 5-semialdehyde -> 1-Pyrroline-5-carboxylate + H+ + H2O in the cytosol. L-glutamate 5-semialdehyde dehydratase (spontaneous), spontaneous (no gene).
- 1-Pyrroline-5-carboxylate + 2 H2O + NAD+ -> L-Glutamate + H+ + NADH in the cytosol. 1-pyrroline-5-carboxylate dehydrogenase (EC 1.5.1.12), encoded by WP_091523243.1.
- ATP + L-Glutamate -> ADP + L-Glutamate 5-phosphate in the cytosol. Glutamate 5-kinase (EC 2.7.2.11), encoded by WP_091518751.1.
- L-Glutamate 5-phosphate + H+ + NADPH -> L-Glutamate 5-semialdehyde + NADP+ + Phosphate in the cytosol. Glutamate-5-semialdehyde dehydrogenase (EC 1.2.1.41), encoded by WP_091518753.1.
- 1-Pyrroline-5-carboxylate + 2 H+ + NADPH -> NADP+ + L-Proline in the cytosol. Pyrroline-5-carboxylate reductase (EC 1.5.1.2), encoded by WP_091517414.1.
- FAD + L-Proline -> 1-Pyrroline-5-carboxylate + FADH2 + H+ in the cytosol. Proline dehydrogenase (EC 1.5.99.8), encoded by WP_091523243.1.
- H+ + NADH + Succinic semialdehyde <-> Gamma-hydroxybutyrate + NAD+ in the cytosol. Gamma-hydroxybutyrate dehydrogenase (NADH) (EC 1.1.1.61), encoded by WP_091517922.1.
- H2O + NAD+ + Succinic semialdehyde -> 2 H+ + NADH + Succinate in the cytosol. Succinate-semialdehyde dehydrogenase (NAD) (EC 1.2.1.24), encoded by WP_091520767.1 or WP_091521340.1 or WP_091523234.1.
- H2O + NADP+ + Succinic semialdehyde -> 2 H+ + NADPH + Succinate in the cytosol. Succinate-semialdehyde dehydrogenase (NADP) (EC 1.2.1.79), encoded by WP_091521340.1 or WP_091523234.1 or WP_091524141.1.
- Ornithine -> Ammonium + L-Proline in the cytosol. Ornithine cyclodeaminase (EC 4.3.1.12), encoded by WP_091523920.1 or WP_091523962.1.
- H+ + Ornithine -> CO2 + Putrescine in the cytosol. Ornithine Decarboxylase (EC 4.1.1.17), encoded by WP_091521098.1 or WP_091525114.1.
- 2-Oxoglutarate + Putrescine -> 4-Aminobutanal + L-Glutamate in the cytosol. Putrescine Transaminase (EC 2.6.1.82), no gene assigned.
- 4-Aminobutanal + H2O + NAD+ -> 4-Aminobutanoate + 2 H+ + NADH in the cytosol. Aminobutyraldehyde dehydrogenase (EC 1.2.1.3), encoded by WP_091520056.1.
- 2-Oxoglutarate + Ornithine -> L-Glutamate + L-Glutamate 5-semialdehyde in the cytosol. Ornithine transaminase (EC 2.6.1.13), encoded by WP_091517460.1.
- Agmatine + H2O -> Putrescine + Urea in the cytosol. Agmatinase (EC 3.5.3.11), encoded by WP_091524320.1.
- H2O + L-Prolinylglycine -> Glycine + L-Proline in the cytosol. Aminopeptidase (pro-gly), encoded by WP_091519340.1 or WP_091521669.1 or WP_091524891.1.
- 2 ATP + L-Glutamine + H2O + Bicarbonate -> 2 ADP + Carbamoyl phosphate + L-Glutamate + 2 H+ + Phosphate in the cytosol. Carbamoyl-phosphate synthase (glutamine-hydrolysing) (EC 6.3.5.5), encoded by WP_091519834.1 or WP_091519851.1.